Organism: Rattus norvegicus (translated from human by orthology)
Evidence: text mining, prediction, high-throughput screens or automatic expansion of pathway diagrams; not curated as such by hand

Text-mined or predicted regulation:
Transcription factors without a cited paper, each regulates transcription of [this gene product]: A0A8I5ZMQ8, Foxa1, Tfap2c [PAZAR, DoRothEA confidence D]

Target: A6KPN1
Identifier: A6KPN1